Organism: Klebsiella pneumoniae IS43. Proteins placed by automatic annotation (unreviewed entries).

Sub-pathway: acetyl-CoA from acetate
Step 1 of 2: acetate kinase (EC 2.7.2.1). Genes: ackA (W1DIH6)
  acetate + ATP = acetyl phosphate + ADP [RHEA:11352]

Pathway: acetyl-CoA biosynthesis (metabolic intermediate biosynthesis) in Klebsiella pneumoniae IS43.
